L-valine biosynthesis in Sulfurimonas crateris

Class: Amino-acid biosynthesis. Proteins placed by automatic annotation (unreviewed entries).

Sub-pathway: L-valine from pyruvate
Step 1 of 4: acetolactate synthase (EC 2.2.1.6). Genes: ilvN (FCU45_04935, A0A4U2Z8Y1), FCU45_04940 (A0A4U2ZAB0)
  2 pyruvate + H(+) = (2S)-2-acetolactate + CO2 [RHEA:25249]
Step 2 of 4: ketol-acid reductoisomerase (NADP(+)) (EC 1.1.1.86); ketol-acid reductoisomerase [NAD(P)(+)] (EC 1.1.1.383). Genes: ilvC (FCU45_11275, A0A4U2Z2I3)
  (2R)-2,3-dihydroxy-3-methylbutanoate + NADP(+) = (2S)-2-acetolactate + NADPH + H(+) [RHEA:22068]
  (2R,3R)-2,3-dihydroxy-3-methylpentanoate + NADP(+) = (S)-2-ethyl-2-hydroxy-3-oxobutanoate + NADPH + H(+) [RHEA:13493]
Step 3 of 4: dihydroxy-acid dehydratase (EC 4.2.1.9). Genes: ilvD (FCU45_09535, A0A4U2Z5C2)
  (2R,3R)-2,3-dihydroxy-3-methylpentanoate = (S)-3-methyl-2-oxopentanoate + H2O [RHEA:27694]
  (2R)-2,3-dihydroxy-3-methylbutanoate = 3-methyl-2-oxobutanoate + H2O [RHEA:24809]
Step 4 of 4: branched-chain-amino-acid transaminase (EC 2.6.1.42). Genes: ilvE (FCU45_10050, A0A4U2Z4K6)
  L-valine + 2-oxoglutarate = 3-methyl-2-oxobutanoate + L-glutamate [RHEA:24813]
  L-leucine + 2-oxoglutarate = 4-methyl-2-oxopentanoate + L-glutamate [RHEA:18321]
  L-isoleucine + 2-oxoglutarate = (S)-3-methyl-2-oxopentanoate + L-glutamate [RHEA:24801]
